L-histidine biosynthesis in Clostridium tagluense

Class: Amino-acid biosynthesis. Proteins placed by automatic annotation (unreviewed entries).

Sub-pathway: L-histidine from 5-phospho-alpha-D-ribose 1-diphosphate
Step 1 of 9: ATP phosphoribosyltransferase (EC 2.4.2.17). Genes: hisG (Ctaglu_35830, A0A401UR16)
  1-(5-phospho-beta-D-ribosyl)-ATP + diphosphate = 5-phospho-alpha-D-ribose 1-diphosphate + ATP [RHEA:18473]
Step 2 of 9: phosphoribosyl-ATP diphosphatase (EC 3.6.1.31). Genes: hisE (Ctaglu_35750, A0A401UQW6)
  1-(5-phospho-beta-D-ribosyl)-ATP + H2O = 1-(5-phospho-beta-D-ribosyl)-5'-AMP + diphosphate + H(+) [RHEA:22828]
Step 3 of 9: phosphoribosyl-AMP cyclohydrolase (EC 3.5.4.19); phosphoribosyl-ATP diphosphatase (EC 3.6.1.31). Genes: hisI (Ctaglu_35760, A0A401UQW4)
  1-(5-phospho-beta-D-ribosyl)-5'-AMP + H2O = 1-(5-phospho-beta-D-ribosyl)-5-[(5-phospho-beta-D-ribosylamino)methylideneamino]imidazole-4-carboxamide [RHEA:20049]
  1-(5-phospho-beta-D-ribosyl)-ATP + H2O = 1-(5-phospho-beta-D-ribosyl)-5'-AMP + diphosphate + H(+) [RHEA:22828]
Step 4 of 9: 1-(5-phosphoribosyl)-5-[(5-phosphoribosylamino)methylideneamino]imidazole-4-carboxamide isomerase (EC 5.3.1.16). Genes: hisA (Ctaglu_35780, A0A401UQZ3)
  1-(5-phospho-beta-D-ribosyl)-5-[(5-phospho-beta-D-ribosylamino)methylideneamino]imidazole-4-carboxamide = 5-[(5-phospho-1-deoxy-D-ribulos-1-ylimino)methylamino]-1-(5-phospho-beta-D-ribosyl)imidazole-4-carboxamide [RHEA:15469]
Step 5 of 9: imidazole glycerol-phosphate synthase (EC 4.3.2.10). Genes: hisF (Ctaglu_35770, A0A401UQZ8)
  5-[(5-phospho-1-deoxy-D-ribulos-1-ylimino)methylamino]-1-(5-phospho-beta-D-ribosyl)imidazole-4-carboxamide + L-glutamine = D-erythro-1-(imidazol-4-yl)glycerol 3-phosphate + 5-amino-1-(5-phospho-beta-D-ribosyl)imidazole-4-carboxamide + L-glutamate + H(+) [RHEA:24793]
Step 5 of 9: imidazole glycerol-phosphate synthase (EC 4.3.2.10); glutaminase (EC 3.5.1.2). Genes: hisH (Ctaglu_35790, A0A401UR12)
  5-[(5-phospho-1-deoxy-D-ribulos-1-ylimino)methylamino]-1-(5-phospho-beta-D-ribosyl)imidazole-4-carboxamide + L-glutamine = D-erythro-1-(imidazol-4-yl)glycerol 3-phosphate + 5-amino-1-(5-phospho-beta-D-ribosyl)imidazole-4-carboxamide + L-glutamate + H(+) [RHEA:24793]
  L-glutamine + H2O = L-glutamate + NH4(+) [RHEA:15889]
Step 6 of 9: imidazoleglycerol-phosphate dehydratase (EC 4.2.1.19). Genes: hisB (Ctaglu_35800, A0A401UR08)
  D-erythro-1-(imidazol-4-yl)glycerol 3-phosphate = 3-(imidazol-4-yl)-2-oxopropyl phosphate + H2O [RHEA:11040]
Step 7 of 9: histidinol-phosphate transaminase (EC 2.6.1.9). Genes: hisC_2 (Ctaglu_35810, A0A401UR38)
  L-histidinol phosphate + 2-oxoglutarate = 3-(imidazol-4-yl)-2-oxopropyl phosphate + L-glutamate [RHEA:23744]
Step 8 of 9: histidinol-phosphatase (EC 3.1.3.15). Genes: hisK (Ctaglu_38140, A0A401URP0)
  L-histidinol phosphate + H2O = L-histidinol + phosphate [RHEA:14465]
Step 9 of 9: histidinol dehydrogenase (EC 1.1.1.23). Genes: hisD (Ctaglu_35820, A0A401UQZ2)
  L-histidinol + 2 NAD(+) + H2O = L-histidine + 2 NADH + 3 H(+) [RHEA:20641]

Not placed at a step:
Other members. Genes: hisZ (Ctaglu_35840, A0A401UR13)
